# Cell wall organisation > cell wall proteins > hydroxyproline-rich glycoprotein activities > proline-rich protein activities

Organism: Erigeron canadensis
Source: MapMan bin assignment (PLAZA 5.0)

Cell wall organisation > cell wall proteins > hydroxyproline-rich glycoprotein activities > proline-rich protein activities > glycoprotein (2):
- ECA234G1340
- ECA248G1518

Identifier: 21.4.1.2
Parent bin: Cell wall organisation > cell wall proteins > hydroxyproline-rich glycoprotein activities
Child terms with annotated genes: Cell wall organisation > cell wall proteins > hydroxyproline-rich glycoprotein activities > proline-rich protein activities > glycoprotein (2)
